Organism: Microbacterium rhizomatis. Proteins placed by automatic annotation (unreviewed entries).

Sub-pathway: 2-amino-4-hydroxy-6-hydroxymethyl-7,8-dihydropteridine diphosphate from 7,8-dihydroneopterin triphosphate
Step 3 of 4: dihydroneopterin aldolase (EC 4.1.2.25). Genes: folB (F6B43_15390, A0A5J5IYI8)
  7,8-dihydroneopterin = 6-hydroxymethyl-7,8-dihydropterin + glycolaldehyde [RHEA:10540]
Step 4 of 4: 2-amino-4-hydroxy-6-hydroxymethyldihydropteridine diphosphokinase (EC 2.7.6.3). Genes: folK (F6B43_15395, A0A5J5IZ71)
  6-hydroxymethyl-7,8-dihydropterin + ATP = (7,8-dihydropterin-6-yl)methyl diphosphate + AMP + H(+) [RHEA:11412]

Sub-pathway: 7,8-dihydrofolate from 2-amino-4-hydroxy-6-hydroxymethyl-7,8-dihydropteridine diphosphate and 4-aminobenzoate
Step 1 of 2: dihydropteroate synthase (EC 2.5.1.15). Genes: folP (F6B43_15385, A0A5J5IYJ0)
  (7,8-dihydropterin-6-yl)methyl diphosphate + 4-aminobenzoate = 7,8-dihydropteroate + diphosphate [RHEA:19949]

Pathway: tetrahydrofolate biosynthesis (cofactor biosynthesis) in Microbacterium rhizomatis.
